phaeogem Chrysoparadoxa australica: purine deoxyribonucleosides degradation I
Organism: Chrysoparadoxa australica
4 reactions and 8 genes.

- 2'-deoxyadenosine + H2O + H+ -> 2'-deoxyinosine + ammonium in the cytosol. Deoxyadenosine aminohydrolase, encoded by (C_australica_Contig_372_12_1) or (C_australica_Contig_788_10_1) or (C_australica_Contig_988_4_1) or (C_australica_Contig_477_6_1) or (C_australica_Contig_909_3_1) or (C_australica_Contig_3309_1_1) or (C_australica_Contig_180_11_1).
- 2'-deoxyinosine + phosphate <-> hypoxanthine + 2-deoxy-α-D-ribose 1-phosphate in the cytosol. Deoxyinosine:orthophosphate ribosyltransferase, encoded by C_australica_Contig_509_4_1.
- 2'-deoxyadenosine + phosphate <-> adenine + 2-deoxy-α-D-ribose 1-phosphate in the cytosol. Deoxyadenosine:orthophosphate ribosyltransferase, encoded by C_australica_Contig_509_4_1.
- 2'-deoxyguanosine + phosphate <-> guanine + 2-deoxy-α-D-ribose 1-phosphate in the cytosol. Deoxyguanosine:orthophosphate ribosyltransferase, encoded by C_australica_Contig_509_4_1.

Genes: C_australica_Contig_372_12_1, C_australica_Contig_788_10_1, C_australica_Contig_988_4_1, C_australica_Contig_477_6_1, C_australica_Contig_909_3_1, C_australica_Contig_3309_1_1, C_australica_Contig_180_11_1, C_australica_Contig_509_4_1